Pyrimidine metabolism - Methanocorpusculum labreanum
KEGG pathway mla00240
Organism: Methanocorpusculum labreanum (Prokaryotes > Archaea > Methanobacteriota > Methanocorpusculum)
Projected from a reference pathway through KEGG orthologs, so not all of it need apply to this organism.
Class: Metabolism > Nucleotide metabolism

[De novo pyrimidine biosynthesis, glutamine (+ PRPP) => UMP (module M00051, complete in this genome)]
1) L-Glutamine => Carbamoyl phosphate. 2 ATP + L-Glutamine + HCO3- + H2O <=> 2 ADP + Orthophosphate + L-Glutamate + Carbamoyl phosphate (R00575, EC 6.3.5.5). Catalysed by carbamoyl-phosphate synthase large subunit: Mlab_0283; carbamoyl-phosphate synthase small subunit: Mlab_0282.
2) Carbamoyl phosphate => N-Carbamoyl-L-aspartate. Carbamoyl phosphate + L-Aspartate <=> Orthophosphate + N-Carbamoyl-L-aspartate (R01397, EC 2.1.3.2). Catalysed by aspartate carbamoyltransferase catalytic subunit: Mlab_0792; aspartate carbamoyltransferase regulatory subunit: Mlab_0793.
3) N-Carbamoyl-L-aspartate <=> (S)-Dihydroorotate. (S)-Dihydroorotate + H2O <=> N-Carbamoyl-L-aspartate (R01993, EC 3.5.2.3). Catalysed by dihydroorotase: Mlab_0363.
4) (S)-Dihydroorotate <=> Orotate. (S)-Dihydroorotate + NAD+ <=> Orotate + H+ + NADH (R01869, EC 1.3.1.14). Catalysed by dihydroorotate dehydrogenase electron transfer subunit: Mlab_0594; dihydroorotate dehydrogenase (NAD+) catalytic subunit: Mlab_0593.
5) Orotate + 5-Phospho-alpha-D-ribose 1-diphosphate <=> Orotidine 5'-phosphate. Orotidine 5'-phosphate + Diphosphate <=> Orotate + 5-Phospho-alpha-D-ribose 1-diphosphate (R01870, EC 2.4.2.10). Catalysed by orotate phosphoribosyltransferase: Mlab_0317.
6) Orotidine 5'-phosphate => UMP. Orotidine 5'-phosphate <=> UMP + CO2 (R00965, EC 4.1.1.23). Catalysed by orotidine-5'-phosphate decarboxylase: Mlab_0153.

[Pyrimidine ribonucleotide biosynthesis, UMP => UDP/UTP,CDP/CTP (module M00052, complete in this genome)]
1) UMP <=> UDP. ATP + UMP <=> ADP + UDP (R00158, EC 2.7.4.22). Catalysed by uridylate kinase: Mlab_1003.
2) UDP <=> UTP. ATP + UDP <=> ADP + UTP (R00156, EC 2.7.4.6). Catalysed by nucleoside-diphosphate kinase: Mlab_1500.
3) UTP => CTP. ATP + UTP + Ammonia <=> ADP + Orthophosphate + CTP (R00571, EC 6.3.4.2). Catalysed by CTP synthase: Mlab_1134. Alternatively: ATP + UTP + L-Glutamine + H2O <=> ADP + Orthophosphate + CTP + L-Glutamate (R00573, EC 6.3.4.2). Catalysed by CTP synthase: Mlab_1134.
4) CTP <=> CDP. ATP + CDP <=> ADP + CTP (R00570, EC 2.7.4.6). Catalysed by nucleoside-diphosphate kinase: Mlab_1500.

[Pyrimidine deoxyribonucleotide biosynthesis, UDP => dTTP (module M00938, partly present)]
1) UDP => dUDP. dUDP + Thioredoxin disulfide + H2O <=> Thioredoxin + UDP (R02018, EC 1.17.4.1). Catalysed by ribonucleoside-diphosphate reductase alpha chain: Mlab_0204.
2) dUDP <=> dUTP. ATP + dUDP <=> ADP + dUTP (R02331, EC 2.7.4.6). Catalysed by nucleoside-diphosphate kinase: Mlab_1500.
3) dUTP => dUMP. Reaction R02100. No gene is listed for this step.
4) dUMP => dTMP. dUMP + 5,10-Methylenetetrahydrofolate <=> Dihydrofolate + dTMP (R02101, EC 2.1.1.45). Catalysed by thymidylate synthase: Mlab_0109.
5) dTMP => dTDP. ATP + dTMP <=> ADP + dTDP (R02094, EC 2.7.4.9). Catalysed by dTMP kinase: Mlab_1334.
6) dTDP <=> dTTP. ATP + dTDP <=> ADP + dTTP (R02093, EC 2.7.4.6). Catalysed by nucleoside-diphosphate kinase: Mlab_1500.

[Deoxyribonucleotide biosynthesis, ADP/GDP/CDP/UDP => dATP/dGTP/dCTP/dUTP (module M00053, partly present)]
1) ADP => dADP. dADP + Thioredoxin disulfide + H2O <=> Thioredoxin + ADP (R02017, EC 1.17.4.1). Catalysed by ribonucleoside-diphosphate reductase alpha chain: Mlab_0204.
2) dADP => dATP. ATP + dADP <=> ADP + dATP (R01137, EC 2.7.4.6). Catalysed by nucleoside-diphosphate kinase: Mlab_1500.
3) New starting compound: GDP => dGDP. dGDP + Thioredoxin disulfide + H2O <=> GDP + Thioredoxin (R02019, EC 1.17.4.1). Catalysed by ribonucleoside-diphosphate reductase alpha chain: Mlab_0204.
4) dGDP => dGTP. ATP + dGDP <=> ADP + dGTP (R01857, EC 2.7.4.6). Catalysed by nucleoside-diphosphate kinase: Mlab_1500.
5) New starting compound: CDP => dCDP. dCDP + Thioredoxin disulfide + H2O <=> Thioredoxin + CDP (R02024, EC 1.17.4.1). Catalysed by ribonucleoside-diphosphate reductase alpha chain: Mlab_0204.
6) dCDP <=> dCTP. ATP + dCDP <=> ADP + dCTP (R02326, EC 2.7.4.6). Catalysed by nucleoside-diphosphate kinase: Mlab_1500.
7) New starting compound: UDP => dUDP. Reaction R02018 (Mlab_0204), as in step 1 of module M00938.
8) dUDP <=> dUTP. Reaction R02331 (Mlab_1500), as in step 2 of module M00938.

[Further reactions]
- UMP => Uridine. UMP + H2O <=> Uridine + Orthophosphate (R00963, EC 3.1.3.5). Catalysed by 5'/3'-nucleotidase: Mlab_0275.
- UMP => Uracil. UMP + Orthophosphate <=> Uracil + D-Ribose 1,5-bisphosphate (R10838, EC 2.4.2.57). Catalysed by AMP phosphorylase: Mlab_0067.
- dUMP => dUDP. ATP + dUMP <=> ADP + dUDP (R02098, EC 2.7.4.9). Catalysed by dTMP kinase: Mlab_1334.
- dUMP => Deoxyuridine. dUMP + H2O <=> Deoxyuridine + Orthophosphate (R02102, EC 3.1.3.5). Catalysed by 5'/3'-nucleotidase: Mlab_0275.
- dTMP => Thymidine. dTMP + H2O <=> Thymidine + Orthophosphate (R01569, EC 3.1.3.5). Catalysed by 5'/3'-nucleotidase: Mlab_0275.
- Cytosine => Uracil. Cytosine + H2O <=> Uracil + Ammonia (R00974, EC 3.5.4.1). Catalysed by cytosine/creatinine deaminase: Mlab_1318.
- Cytidine => CMP. ATP + Cytidine <=> ADP + CMP (R00513, EC 2.7.1.213). Catalysed by nucleoside kinase: Mlab_0932.
- CMP => Cytidine. CMP + H2O <=> Cytidine + Orthophosphate (R00511, EC 3.1.3.5). Catalysed by 5'/3'-nucleotidase: Mlab_0275.
- CMP <=> CDP. ATP + CMP <=> ADP + CDP (R00512, EC 2.7.4.25). Catalysed by CMP/dCMP kinase: Mlab_0107.
- CMP => Cytosine. CMP + Orthophosphate <=> Cytosine + D-Ribose 1,5-bisphosphate (R10837, EC 2.4.2.57). Catalysed by AMP phosphorylase: Mlab_0067.
- dCMP => Deoxycytidine. dCMP + H2O <=> Deoxycytidine + Orthophosphate (R01664, EC 3.1.3.5). Catalysed by 5'/3'-nucleotidase: Mlab_0275.
- dCMP <=> dCDP. ATP + dCMP <=> ADP + dCDP (R01665, EC 2.7.4.25). Catalysed by CMP/dCMP kinase: Mlab_0107.
- 2'-Deoxy-5-hydroxymethylcytidine-5'-diphosphate => 2'-Deoxy-5-hydroxymethylcytidine-5'-triphosphate. 2'-Deoxy-5-hydroxymethylcytidine-5'-diphosphate + ATP <=> 2'-Deoxy-5-hydroxymethylcytidine-5'-triphosphate + ADP (R00139, EC 2.7.4.6). Catalysed by nucleoside-diphosphate kinase: Mlab_1500.
- dCTP => dUTP. dCTP + H2O <=> dUTP + Ammonia (R02325, EC 3.5.4.13). Catalysed by dCTP deaminase: Mlab_0075, Mlab_0543.
- 5-Methylcytosine => Thymine. 5-Methylcytosine + H2O <=> Thymine + Ammonia (R01411, EC 3.5.4.1). Catalysed by cytosine/creatinine deaminase: Mlab_1318.
- 3'-UMP => Uridine. 3'-UMP + H2O <=> Uridine + Orthophosphate (R01877, EC 3.1.3.6). Catalysed by 5'/3'-nucleotidase: Mlab_0275.
- 3'-CMP => Cytidine. 3'-CMP + H2O <=> Cytidine + Orthophosphate (R02370, EC 3.1.3.6). Catalysed by 5'/3'-nucleotidase: Mlab_0275.

[Modules complete in this genome]
- De novo pyrimidine biosynthesis, glutamine (+ PRPP) => UMP (M00051)
- Pyrimidine ribonucleotide biosynthesis, UMP => UDP/UTP,CDP/CTP (M00052)
- Pentose bisphosphate pathway (nucleoside degradation), archaea, nucleoside/NMP => 3-PGA/glycerone phosphate (M00968)
